# RNA biosynthesis > transcriptional regulation > transcriptional co-regulator (Pirin)

Organism: Malus domestica
Source: MapMan bin assignment (PLAZA 5.0)

Genes assigned to this bin (3):
- MD03G1190300
- MD04G1033300
- MD11G1206900

Identifier: 15.5.54
Parent bin: RNA biosynthesis > transcriptional regulation
